FMN biosynthesis in Marinobacter salinexigens

Class: Cofactor biosynthesis. Proteins placed by automatic annotation (unreviewed entries).

Sub-pathway: FMN from riboflavin (ATP route)
Step 1 of 1: riboflavin kinase (EC 2.7.1.26); FAD synthase (EC 2.7.7.2). Genes: ribF (FWJ25_16165, A0A5B0VAB0)
  riboflavin + ATP = FMN + ADP + H(+) [RHEA:14357]
  FMN + ATP + H(+) = FAD + diphosphate [RHEA:17237]
